Organism: Helicobacter valdiviensis. Proteins placed by automatic annotation (unreviewed entries).

Sub-pathway: CDP-diacylglycerol from sn-glycerol 3-phosphate
Step 2 of 3: 1-acylglycerol-3-phosphate O-acyltransferase (EC 2.3.1.51). Genes: B6S12_06835 (A0A2W6PMH2)
  a 1-acyl-sn-glycero-3-phosphate + an acyl-CoA = a 1,2-diacyl-sn-glycero-3-phosphate + CoA [RHEA:19709]
Step 3 of 3: phosphatidate cytidylyltransferase (EC 2.7.7.41). Genes: B6S12_00080 (A0A2W6MYB8)
  a 1,2-diacyl-sn-glycero-3-phosphate + CTP + H(+) = a CDP-1,2-diacyl-sn-glycerol + diphosphate [RHEA:16229]

Pathway: CDP-diacylglycerol biosynthesis (phospholipid metabolism) in Helicobacter valdiviensis.
